Pyruvate metabolism in Bacteroides fragilis ERR2221268
Subsystem of AGORA2 Bacteroides fragilis ERR2221268, a genome-scale metabolic model of Bacteroides fragilis ERR2221268, version 2.01. It holds 13 reactions and 17 genes.

- D-Glyceraldehyde + H+ + NADH <=> Glycerol + NAD+ in the cytosol. alcohol dehydrogenase (glycerol) (EC 1.1.1.1), encoded by ERR2221268.contigs.RAST.CDS.1775 or ERR2221268.contigs.RAST.CDS.4266.
- 2 Ferricytochrome c + D-lactate => 2 Ferrocytochrome C + 2 H+ + Pyruvate in the cytosol. D-Lactate dehydrogenase irreversible (EC 1.1.2.4, 1.1.2.5), encoded by ERR2221268.contigs.RAST.CDS.4251.
- D-lactate + NAD+ <=> H+ + NADH + Pyruvate in the cytosol. D-Lactate Dehydrogenase (EC 1.1.1.28), encoded by ERR2221268.contigs.RAST.CDS.4251.
- CoA + Pyruvate => Acetyl-CoA + Formate in the cytosol. pyruvate formate lyase (EC 2.3.1.54), encoded by (ERR2221268.contigs.RAST.CDS.4313 or ERR2221268.contigs.RAST.CDS.1561) or (ERR2221268.contigs.RAST.CDS.1562 or ERR2221268.contigs.RAST.CDS.4314).
- Acetyl-CoA + Carboxybiotin-carboxyl-carrier protein => Holocarboxylase (biotin covalent bound to Lys residue of apoC) + Malonyl-CoA in the cytosol. Acetyl-CoA:carbon-dioxide ligase (ADP-forming) (EC 6.4.1.2), encoded by (ERR2221268.contigs.RAST.CDS.2277 or ERR2221268.contigs.RAST.CDS.2103) and (ERR2221268.contigs.RAST.CDS.2103 or ERR2221268.contigs.RAST.CDS.2277).
- Acetyl-CoA + CO2 + Reduced ferredoxin <=> CoA + Oxidized ferredoxin + H+ + Pyruvate in the cytosol. Pyruvate-flavodoxin oxidoreductase (EC 1.2.7.-) (EC 1.2.7.1), encoded by ERR2221268.contigs.RAST.CDS.4158.
- H2O + Pyruvate + Ubiquinone-8 => Acetate + CO2 + Ubiquinol-8 in the cytosol. pyruvate oxidase (EC 1.2.2.2), encoded by ERR2221268.contigs.RAST.CDS.601.
- Acetate + ATP <=> Acetyl phosphate + ADP in the cytosol. acetate kinase (EC 2.7.2.1), encoded by ERR2221268.contigs.RAST.CDS.4839.
- Acetyl-CoA + phosphate <=> Acetyl phosphate + CoA in the cytosol. phosphotransacetylase (EC 2.3.1.8), encoded by ERR2221268.contigs.RAST.CDS.4838.
- D-lactate + Ubiquinone-8 => Pyruvate + Ubiquinol-8 in the cytosol. D-lactate dehydrogenase (EC 1.1.2.4), encoded by ERR2221268.contigs.RAST.CDS.4251.
- L-malate + NADP+ => CO2 + NADPH + Pyruvate in the cytosol. Malic Enzyme (NADP) (EC 1.1.1.40), encoded by ERR2221268.contigs.RAST.CDS.2178.
- Dihydroxyacetone phosphate => methylglyoxal + phosphate in the cytosol. Methylglyoxal Synthase (EC 4.2.3.3), encoded by ERR2221268.contigs.RAST.CDS.4423 or ERR2221268.contigs.RAST.CDS.4678.
- Reduced glutathione + methylglyoxal => (R)-S-lactoylglutathionate(1-) in the cytosol. Lactoylglutathione Lyase (EC 4.4.1.5), encoded by ERR2221268.contigs.RAST.CDS.4258.